Phenylalanine, tyrosine and tryptophan biosynthesis - Algirhabdus cladophorae
KEGG pathway acld00400
Organism: Algirhabdus cladophorae (Prokaryotes > Bacteria > Alphaproteobacteria > Algirhabdus)
Projected from a reference pathway through KEGG orthologs, so not all of it need apply to this organism.
Only part of this genome's gene assignments is listed here.
Class: Metabolism > Amino acid metabolism

## Shikimate pathway, phosphoenolpyruvate + erythrose-4P => chorismate (module M00022, complete in this genome)
1) Phosphoenolpyruvate + D-Erythrose 4-phosphate => 2-Dehydro-3-deoxy-D-arabino-heptonate 7-phosphate. Phosphoenolpyruvate + D-Erythrose 4-phosphate + H2O <=> 2-Dehydro-3-deoxy-D-arabino-heptonate 7-phosphate + Orthophosphate (R01826, EC 2.5.1.54). Catalysed by 3-deoxy-7-phosphoheptulonate synthase: ACIRQ6_07815.
2) 2-Dehydro-3-deoxy-D-arabino-heptonate 7-phosphate => 3-Dehydroquinate. 2-Dehydro-3-deoxy-D-arabino-heptonate 7-phosphate <=> 3-Dehydroquinate + Orthophosphate (R03083, EC 4.2.3.4). Catalysed by 3-dehydroquinate synthase: aroB (ACIRQ6_08405).
3) 3-Dehydroquinate <=> 3-Dehydroshikimate. 3-Dehydroquinate <=> 3-Dehydroshikimate + H2O (R03084, EC 4.2.1.10). Catalysed by 3-dehydroquinate dehydratase II: aroQ (ACIRQ6_03070).
4) 3-Dehydroshikimate <=> Shikimate. Reaction R02413.
5) Shikimate => Shikimate 3-phosphate. Reaction R02412.
6) Shikimate 3-phosphate <=> 5-O-(1-Carboxyvinyl)-3-phosphoshikimate. Phosphoenolpyruvate + Shikimate 3-phosphate <=> Orthophosphate + 5-O-(1-Carboxyvinyl)-3-phosphoshikimate (R03460, EC 2.5.1.19). Catalysed by 3-phosphoshikimate 1-carboxyvinyltransferase: aroA (ACIRQ6_12890).
7) 5-O-(1-Carboxyvinyl)-3-phosphoshikimate => Chorismate. 5-O-(1-Carboxyvinyl)-3-phosphoshikimate <=> Chorismate + Orthophosphate (R01714, EC 4.2.3.5). Catalysed by chorismate synthase: aroC (ACIRQ6_17810).

## Tryptophan biosynthesis, chorismate => tryptophan (module M00023, complete in this genome)
1) Chorismate => Anthranilate. Chorismate + Ammonia <=> Anthranilate + Pyruvate + H2O (R00985, EC 4.1.3.27). Catalysed by anthranilate synthase component I: trpE (ACIRQ6_06160); anthranilate synthase component II: ACIRQ6_06150. Alternatively: Chorismate + L-Glutamine <=> Anthranilate + Pyruvate + L-Glutamate (R00986, EC 4.1.3.27). Catalysed by anthranilate synthase component I: trpE; anthranilate synthase component II: ACIRQ6_06150.
2) Anthranilate <=> N-(5-Phospho-D-ribosyl)anthranilate. Reaction R01073.
3) N-(5-Phospho-D-ribosyl)anthranilate <=> 1-(2-Carboxyphenylamino)-1-deoxy-D-ribulose 5-phosphate. Reaction R03509.
4) 1-(2-Carboxyphenylamino)-1-deoxy-D-ribulose 5-phosphate <=> Indoleglycerol phosphate. 1-(2-Carboxyphenylamino)-1-deoxy-D-ribulose 5-phosphate <=> Indoleglycerol phosphate + CO2 + H2O (R03508, EC 4.1.1.48). Catalysed by indole-3-glycerol phosphate synthase: trpC (ACIRQ6_06140).
5) Indoleglycerol phosphate <=> L-Tryptophan. L-Serine + Indoleglycerol phosphate <=> L-Tryptophan + D-Glyceraldehyde 3-phosphate + H2O (R02722, EC 4.2.1.20). Catalysed by tryptophan synthase alpha chain: trpA (ACIRQ6_12760).

## Further reactions
- Prephenate => Phenylpyruvate. Prephenate <=> Phenylpyruvate + H2O + CO2 (R01373, EC 4.2.1.51, 4.2.1.91). Catalysed by cyclohexadienyl dehydratase: ACIRQ6_18045.
- L-Arogenate => L-Phenylalanine. L-Arogenate <=> L-Phenylalanine + H2O + CO2 (R00691, EC 4.2.1.51, 4.2.1.91). Catalysed by cyclohexadienyl dehydratase: ACIRQ6_18045.
- Indoleglycerol phosphate <=> Indole. Indoleglycerol phosphate <=> Indole + D-Glyceraldehyde 3-phosphate (R02340, EC 4.2.1.20). Catalysed by tryptophan synthase alpha chain: trpA.
- Indole => L-Tryptophan. L-Serine + Indole <=> L-Tryptophan + H2O (R00674, EC 4.2.1.20). Catalysed by tryptophan synthase alpha chain: trpA.

## Modules complete in this genome
- Shikimate pathway, phosphoenolpyruvate + erythrose-4P => chorismate (M00022)
- Tryptophan biosynthesis, chorismate => tryptophan (M00023)
- Phenylalanine biosynthesis, chorismate => phenylpyruvate => phenylalanine (M00024)
